Nicotinate and nicotinamide metabolism in Apis mellifera
Subsystem of Path2Models BMID000000141455, a genome-scale metabolic model of Apis mellifera. It holds 13 reactions and 9 genes.
The model assigns no subsystems; reactions are grouped by the KEGG pathway of their KEGG reaction, so a group may be only a fragment of its pathway. Arrows are two-way because the pipeline did not curate directions.

- H(+) + nicotinate + alpha-D-ribose 1-phosphate(2-) ⇌ beta-D-ribosylnicotinate + phosphate in the intracellular. Nicotinate D-ribonucleoside:orthophosphate ribosyltransferase (EC 2.4.2.1), encoded by LOC408299. KEGG R02295.
- nicotinate beta-D-ribonucleotide + H2O ⇌ beta-D-ribosylnicotinate + phosphate in the intracellular. Nicotinate D-ribonucleotide phosphohydrolase (EC 3.1.3.5), encoded by LOC410539 or Nt5b or cN-IIIB. KEGG R03346.
- H(+) + nicotinate beta-D-ribonucleotide + ADP ⇌ beta-D-ribosylnicotinate + ATP in the intracellular. ATP:beta-D-ribosylnicotinate 5-phosphotransferase (EC 2.7.1.173), encoded by Nrk1. KEGG R03347.
- H(+) + nicotinate + 5-phosphoribosyl diphosphate ⇌ diphosphate(3-) + nicotinate beta-D-ribonucleotide in the intracellular. Nicotinate D-ribonucleotide:diphosphate phosphoribosyltransferase (EC 2.4.2.11), encoded by Naprt. KEGG R01724.
- H(+) + nicotinate beta-D-ribonucleotide + ATP ⇌ diphosphate(3-) + deamido-NAD(2-) in the intracellular. ATP:nicotinamide-nucleotide adenylyltransferase (EC 2.7.7.1, 2.7.7.18), encoded by Nmnat. KEGG R03005.
- H2O + ATP + deamido-NAD(2-) + L-glutamine zwitterion ⇌ H(+) + diphosphate(3-) + AMP + NAD(+) + L-glutamate in the intracellular. Deamido-NAD+:L-glutamine amido-ligase (AMP-forming) (EC 6.3.1.5, 6.3.5.1), encoded by Nadsyn. KEGG R00257.
- H(+) + ATP + beta-nicotinamide D-ribonucleotide ⇌ diphosphate(3-) + NAD(+) in the intracellular. ATP:nicotinamide-nucleotide adenylyltransferase (EC 2.7.7.1, 2.7.7.18), encoded by Nmnat. KEGG R00137.
- H(+) + NADP(+) + ADP ⇌ ATP + NAD(+) in the intracellular. ATP:NAD+ 2'-phosphotransferase (EC 2.7.1.23), encoded by LOC408470. KEGG R00104.
- H(+) + diphosphate(3-) + AMP + NAD(+) ⇌ NH4(+) + ATP + deamido-NAD(2-) in the intracellular. deamido-NAD+:ammonia ligase (AMP-forming) (EC 6.3.1.5, 6.3.5.1), encoded by Nadsyn. KEGG R00189.
- NADPH + NAD(+) ⇌ NADH(2-) + NADP(+) in the intracellular. NADPH:NAD+ oxidoreductase (EC 1.6.1.1, 1.6.1.2), encoded by LOC408470. KEGG R00112.
- H2O + beta-nicotinamide D-ribonucleotide ⇌ beta-nicotinamide D-riboside + phosphate in the intracellular. Nicotinamide ribonucleotide phosphohydrolase (EC 3.1.3.5), encoded by LOC410539 or Nt5b or cN-IIIB. KEGG R02323.
- H(+) + beta-nicotinamide D-ribonucleotide + ADP ⇌ beta-nicotinamide D-riboside + ATP in the intracellular. ATP:N-ribosylnicotinamide 5'-phosphotransferase (EC 2.7.1.22), encoded by Nrk1. KEGG R02324.
- H(+) + nicotinamide + alpha-D-ribose 1-phosphate(2-) ⇌ beta-nicotinamide D-riboside + phosphate in the intracellular. N-Ribosylnicotinamide:orthophosphate ribosyltransferase (EC 2.4.2.1), encoded by LOC408299. KEGG R02294.

Genes: LOC410539, Nt5b, cN-IIIB, Nrk1, LOC408299, Nmnat, Nadsyn, Naprt, LOC408470